Pathway: Arginine and proline metabolism - Actinoplanes friuliensis
KEGG pathway afs00330
Organism: Actinoplanes friuliensis (Prokaryotes > Bacteria > Actinomycetota > Actinoplanes)
Genes are placed on KEGG's reference pathway by orthology. The organism may not use every step.
Class: Metabolism > Amino acid metabolism

Proline metabolism (module M00972, complete in this genome):
1. L-Ornithine <=> L-Glutamate 5-semialdehyde. L-Ornithine + 2-Oxoglutarate <=> L-Glutamate 5-semialdehyde + L-Glutamate (R00667, EC 2.6.1.13). Catalysed by ornithine--oxo-acid transaminase: AFR_37875.
2. L-Glutamate 5-semialdehyde <=> (S)-1-Pyrroline-5-carboxylate. L-Glutamate 5-semialdehyde <=> (S)-1-Pyrroline-5-carboxylate + H2O (R03314). Non-enzymatic.
3. (S)-1-Pyrroline-5-carboxylate <=> L-Proline. L-Proline + NAD+ <=> (S)-1-Pyrroline-5-carboxylate + NADH + H+ (R01248, EC 1.5.1.2). Catalysed by pyrroline-5-carboxylate reductase: AFR_09630. Alternatively: L-Proline + NADP+ <=> (S)-1-Pyrroline-5-carboxylate + NADPH + H+ (R01251, EC 1.5.1.2). Catalysed by pyrroline-5-carboxylate reductase: AFR_09630.
4. L-Proline => (S)-1-Pyrroline-5-carboxylate. L-Proline + Quinone <=> (S)-1-Pyrroline-5-carboxylate + Hydroquinone (R01253, EC 1.5.5.2). Catalysed by proline dehydrogenase: AFR_40230.

Polyamine biosynthesis, arginine => ornithine => putrescine (module M00134, complete in this genome):
1. L-Arginine => L-Ornithine. L-Arginine + H2O <=> L-Ornithine + Urea (R00551, EC 3.5.3.1). Catalysed by arginase: AFR_15810. Alternatively: L-Arginine + 2 H2O <=> L-Ornithine + CO2 + 2 Ammonia (R13308, EC 3.5.3.27). Catalysed by arginine dihydrolase: AFR_37870, AFR_42610.
2. L-Ornithine => Putrescine. L-Ornithine <=> Putrescine + CO2 (R00670, EC 4.1.1.17). Catalysed by ornithine decarboxylase: AFR_33705, AFR_24150.

Proline biosynthesis, glutamate => proline (module M00015, complete in this genome):
1. L-Glutamate => L-Glutamyl 5-phosphate. ATP + L-Glutamate <=> ADP + L-Glutamyl 5-phosphate (R00239, EC 2.7.2.11). Catalysed by glutamate 5-kinase: AFR_04160.
2. L-Glutamyl 5-phosphate => L-Glutamate 5-semialdehyde. L-Glutamate 5-semialdehyde + Orthophosphate + NADP+ <=> L-Glutamyl 5-phosphate + NADPH + H+ (R03313, EC 1.2.1.41). Catalysed by glutamate-5-semialdehyde dehydrogenase: proA (AFR_04155).
3. L-Glutamate 5-semialdehyde <=> (S)-1-Pyrroline-5-carboxylate. L-Glutamate 5-semialdehyde <=> (S)-1-Pyrroline-5-carboxylate + H2O (R03314). Non-enzymatic.
4. (S)-1-Pyrroline-5-carboxylate <=> L-Proline. Reaction R01251 (AFR_09630), as in step 3 of module M00972.

GABA biosynthesis, eukaryotes, putrescine => GABA (module M00135, complete in this genome):
1. Putrescine => N-Acetylputrescine. Reaction R01156. No gene is listed for this step.
2. N-Acetylputrescine => N4-Acetylaminobutanal. N-Acetylputrescine + H2O + Oxygen <=> N4-Acetylaminobutanal + Ammonia + Hydrogen peroxide (R04025, EC 1.4.3.4). Catalysed by monoamine oxidase: AFR_18170.
3. N4-Acetylaminobutanal => 4-Acetamidobutanoate. N4-Acetylaminobutanal + NAD+ + H2O <=> 4-Acetamidobutanoate + NADH + H+ (R05050, EC 1.2.1.3). Catalysed by aldehyde dehydrogenase (NAD+): AFR_39505, AFR_38975.
4. 4-Acetamidobutanoate => 4-Aminobutanoate. Reaction R01987. No gene is listed for this step.

Further reactions:
- Agmatine => Putrescine. Agmatine + H2O <=> Putrescine + Urea (R01157, EC 3.5.3.11). Catalysed by agmatinase: AFR_34590, AFR_18385.
- L-Glutamate 5-semialdehyde => L-Glutamate. L-Glutamate 5-semialdehyde + NADP+ + H2O <=> L-Glutamate + NADPH + H+ (R13148, EC 1.2.1.88). Catalysed by 1-pyrroline-5-carboxylate dehydrogenase: AFR_05830.
- N(omega)-Hydroxyarginine => Nitric oxide. 2 N(omega)-Hydroxyarginine + Reduced flavodoxin + 2 Oxygen <=> 2 L-Citrulline + 2 Nitric oxide + Oxidized flavodoxin + 2 H2O (R11713, EC 1.14.14.47). Catalysed by nitric-oxide synthase, bacterial: AFR_37445.
- 4-Guanidinobutanamide => 4-Guanidinobutanoate. 4-Guanidinobutanamide + H2O <=> 4-Guanidinobutanoate + Ammonia (R03180, EC 3.5.1.4). Catalysed by amidase: AFR_05510.
- L-Arginine => N(omega)-Hydroxyarginine. 2 L-Arginine + 2 Reduced flavodoxin + 2 Oxygen <=> 2 N(omega)-Hydroxyarginine + 2 Oxidized flavodoxin + 2 H2O (R11712, EC 1.14.14.47). Catalysed by nitric-oxide synthase, bacterial: AFR_37445.
- 4-Aminobutyraldehyde => 4-Aminobutanoate. 4-Aminobutyraldehyde + NADP+ + H2O <=> 4-Aminobutanoate + NADPH + H+ (R01986, EC 1.2.1.3). Catalysed by aldehyde dehydrogenase (NAD+): AFR_39505, AFR_38975.
- 4-Aminobutyraldehyde => 4-Aminobutanoate. 4-Aminobutyraldehyde + NAD+ + H2O <=> 4-Aminobutanoate + NADH + H+ (R02549, EC 1.2.1.3). Catalysed by aldehyde dehydrogenase (NAD+): AFR_39505, AFR_38975.
- Putrescine => N-Acetylputrescine. Acetyl-CoA + Putrescine <=> CoA + N-Acetylputrescine (R01154, EC 2.3.1.57). Catalysed by diamine N-acetyltransferase: AFR_02185, AFR_09060.
- N-Methylhydantoin <=> N-Carbamoylsarcosine. ATP + N-Methylhydantoin + 2 H2O <=> ADP + Orthophosphate + N-Carbamoylsarcosine (R03187, EC 3.5.2.14). Catalysed by N-methylhydantoinase A: AFR_13085, AFR_17585; N-methylhydantoinase B: AFR_13080, AFR_17590.
- L-Glutamate 5-semialdehyde => L-Glutamate. L-Glutamate 5-semialdehyde + NAD+ + H2O <=> L-Glutamate + NADH + H+ (R00245, EC 1.2.1.88). Catalysed by 1-pyrroline-5-carboxylate dehydrogenase: AFR_05830.
- (S)-1-Pyrroline-5-carboxylate => L-Glutamate. (S)-1-Pyrroline-5-carboxylate + NAD+ + 2 H2O <=> L-Glutamate + NADH + H+ (R00707, EC 1.2.1.88). Catalysed by 1-pyrroline-5-carboxylate dehydrogenase: AFR_05830.
- L-1-Pyrroline-3-hydroxy-5-carboxylate => Hydroxyproline. Hydroxyproline + NAD+ <=> L-1-Pyrroline-3-hydroxy-5-carboxylate + NADH + H+ (R03291, EC 1.5.1.2). Catalysed by pyrroline-5-carboxylate reductase: AFR_09630.
- L-1-Pyrroline-3-hydroxy-5-carboxylate => Hydroxyproline. Hydroxyproline + NADP+ <=> L-1-Pyrroline-3-hydroxy-5-carboxylate + NADPH + H+ (R03293, EC 1.5.1.2). Catalysed by pyrroline-5-carboxylate reductase: AFR_09630.
- L-4-Hydroxyglutamate semialdehyde => L-erythro-4-Hydroxyglutamate. L-erythro-4-Hydroxyglutamate + NADH + H+ <=> L-4-Hydroxyglutamate semialdehyde + NAD+ + H2O (R05051, EC 1.2.1.88). Catalysed by 1-pyrroline-5-carboxylate dehydrogenase: AFR_05830.
- L-1-Pyrroline-3-hydroxy-5-carboxylate => L-erythro-4-Hydroxyglutamate. L-1-Pyrroline-3-hydroxy-5-carboxylate + NAD+ + 2 H2O <=> L-erythro-4-Hydroxyglutamate + NADH + H+ (R04444, EC 1.2.1.88). Catalysed by 1-pyrroline-5-carboxylate dehydrogenase: AFR_05830.
- L-1-Pyrroline-3-hydroxy-5-carboxylate => L-erythro-4-Hydroxyglutamate. L-1-Pyrroline-3-hydroxy-5-carboxylate + NADP+ + 2 H2O <=> L-erythro-4-Hydroxyglutamate + NADPH + H+ (R04445, EC 1.2.1.88). Catalysed by 1-pyrroline-5-carboxylate dehydrogenase: AFR_05830.
- D-Proline => 1-Pyrroline-2-carboxylate. D-Proline + Oxygen <=> 1-Pyrroline-2-carboxylate + Hydrogen peroxide (R02894, EC 1.4.3.3). Catalysed by D-amino-acid oxidase: AFR_24570.
- Peptide => L-Proline. Peptide + H2O <=> L-Proline + Peptide (R00135, EC 3.4.11.5). Catalysed by proline iminopeptidase: AFR_21595.

Modules complete in this genome:
- Polyamine biosynthesis, arginine => ornithine => putrescine (M00134)
- GABA biosynthesis, eukaryotes, putrescine => GABA (M00135)
- Proline biosynthesis, glutamate => proline (M00015)
- Proline degradation, proline => glutamate (M00970)
- Proline metabolism (M00972)
